EMBL GEMs Desulfotomaculum aeronauticum DSM 10349: Murein Recycling
Organism: Desulfotomaculum aeronauticum DSM 10349
13 reactions and 10 genes.
The model file names no subsystems; reactions are grouped by the subsystem or pathway that their identifiers have in BiGG, VMH, KEGG or MetaCyc, so a group may be only a fragment of its pathway.

- L-alanine-L-glutamate + H2O -> L-Alanine + L-Glutamate in the cytosol. L-alanyl-gamma-L-glutamate peptidase (EC 3.4.13.18), encoded by WP_072910724.1.
- H2O + Three disacharide linked murein units (tetrapeptide crosslinked tetrapeptide (A2pm->D-ala) & tetrapeptide corsslinked tetrapeptide (A2pm->D-ala)) (middle of chain) -> Three disacharide linked murein units (tetrapeptide crosslinked tetrapeptide (A2pm->D-ala), one uncrosslinked tetrapaptide) (middle of chain) in the periplasm. Murein D,D-endopeptidase (murein4px4px4p) (periplasm), no gene assigned.
- Three disacharide linked murein units (tetrapeptide crosslinked tetrapeptide (A2pm->D-ala), one uncrosslinked tetrapaptide) (middle of chain) -> N-Acetyl-D-glucosamine(anhydrous)N-Acetylmuramyl-tetrapeptide + Two disacharide linked murein units, tetrapeptide corsslinked tetrapeptide (A2pm->D-ala) (middle of chain) in the periplasm. Murein lytic transglycosylase (murein4px4p4p) (periplasm), encoded by WP_072910615.1 or WP_072917443.1.
- N-Acetyl-D-glucosamine(anhydrous)N-Acetylmuramyl-tetrapeptide + H2O -> L-alanine-D-glutamate-meso-2,6-diaminoheptanedioate-D-alanine + N-Acetyl-D-glucosamine(anhydrous)N-Acetylmuramic acid in the periplasm. N-Acetyl-D-glucosamine(anhydrous)N-Acetylmuramyl-tetrapeptide amidase (periplasm), encoded by WP_072913475.1 or WP_084082362.1.
- L-alanine-D-glutamate-meso-2,6-diaminoheptanedioate-D-alanine + H2O -> L-alanine-D-glutamate-meso-2,6-diaminoheptanedioate + D-Alanine in the periplasm. Tetrapeptide L,D-carboxypeptidase (periplasm), no gene assigned.
- N-Acetyl-D-glucosamine(anhydrous)N-Acetylmuramyl-tetrapeptide + H2O -> D-Alanine + N-Acetyl-D-glucosamine(anhydrous)N-Acetylmuramyl-tripeptide in the periplasm. N-Acetyl-D-glucosamine(anhydrous)N-Acetylmuramyl-tetrapeptide L,D-carboxypeptidase (periplasmic), no gene assigned.
- N-Acetyl-D-glucosamine(anhydrous)N-Acetylmuramyl-tripeptide + H2O -> L-alanine-D-glutamate-meso-2,6-diaminoheptanedioate + N-Acetyl-D-glucosamine(anhydrous)N-Acetylmuramic acid in the periplasm. N-Acetyl-D-glucosamine(anhydrous)N-Acetylmuramyl-tripeptide amidase (periplasm), encoded by WP_072913475.1 or WP_084082362.1.
- H2O + Two disacharide linked murein units, tetrapeptide corsslinked tetrapeptide (A2pm->D-ala) (middle of chain) -> Two linked disacharide tetrapeptide murein units (uncrosslinked, middle of chain) in the periplasm. Murein D,D-endopeptidase (murein4px4p) (periplasm), no gene assigned.
- Two linked disacharide tetrapeptide murein units (uncrosslinked, middle of chain) -> 2 N-Acetyl-D-glucosamine(anhydrous)N-Acetylmuramyl-tetrapeptide in the periplasm. Murein lytic transglycosylase (murein4p4p) (periplasm), encoded by WP_072910615.1 or WP_072917443.1.
- H2O + Two disacharide linked murein units, tripeptide crosslinked tripeptide (A2pm->A2pm) (middle of chain) -> Two linked disacharide tripeptide murein units (uncrosslinked, middle of chain) in the periplasm. Murein L,D-endopeptidase (murein3px3p) (periplasm), encoded by WP_072914032.1 or WP_072914048.1 or WP_072915089.1 or WP_072915787.1 or WP_072916068.1.
- Two linked disacharide tripeptide murein units (uncrosslinked, middle of chain) -> 2 N-Acetyl-D-glucosamine(anhydrous)N-Acetylmuramyl-tripeptide in the periplasm. Murein lytic transglycosylase (murein3p3p) (periplasm), encoded by WP_072910615.1 or WP_072917443.1.
- H2O + Two disacharide linked murein units, pentapeptide corsslinked tripeptide (A2pm->A2pm) (middle of chain) -> Two linked disacharide pentapeptide and tripeptide murein units (uncrosslinked, middle of chain) in the periplasm. Murein L,D-endopeptidase (murein5px3p) (periplasm), encoded by WP_072914032.1 or WP_072914048.1 or WP_072915089.1 or WP_072915787.1 or WP_072916068.1.
- Two linked disacharide tetrapeptide and tripeptide murein units (uncrosslinked, middle of chain) -> N-Acetyl-D-glucosamine(anhydrous)N-Acetylmuramyl-tripeptide + N-Acetyl-D-glucosamine(anhydrous)N-Acetylmuramyl-tetrapeptide in the periplasm. Murein lytic transglycosylase (murein4p3p) (periplasm), encoded by WP_072910615.1 or WP_072917443.1.